# Starch and sucrose metabolism - Yersinia fenwicki NZRM 4767
KEGG pathway yfe00500
Organism: Yersinia fenwicki NZRM 4767
Projected from a reference pathway through KEGG orthologs, so not all of it need apply to this organism.
Only part of this genome's gene assignments is listed here.
Class: Metabolism > Carbohydrate metabolism

Reactions
D-Glucose 1-phosphate => ADP-glucose. ATP + D-Glucose 1-phosphate <=> Diphosphate + ADP-glucose (R00948, EC 2.7.7.27). Catalysed by glucose-1-phosphate adenylyltransferase: glgC (ACF3VQ_00820), glgC (ACF3VQ_12475).
ADP-glucose => Amylose. ADP-glucose + Amylose <=> ADP + Amylose (R02421, EC 2.4.1.21). Catalysed by starch synthase: glgA (ACF3VQ_00825).
Starch => D-Glucose 1-phosphate. Starch + Orthophosphate <=> Amylose + D-Glucose 1-phosphate (R02111, EC 2.4.1.1). Catalysed by 4-alpha-glucanotransferase: malQ (ACF3VQ_00865).
D-Glucose 1-phosphate <=> D-Glucose 6-phosphate (R08639, EC 5.4.2.2). Catalysed by phosphoglucomutase: pgm (ACF3VQ_14615).
alpha,alpha-Trehalose => alpha,alpha'-Trehalose 6-phosphate. alpha,alpha-Trehalose + Protein N(pi)-phospho-L-histidine <=> alpha,alpha'-Trehalose 6-phosphate + Protein histidine (R02780, EC 2.7.1.201). Catalysed by sugar PTS system EIIA component: crr (ACF3VQ_06160).
Maltose => Maltose 6'-phosphate. Protein N(pi)-phospho-L-histidine + Maltose <=> Protein histidine + Maltose 6'-phosphate (R04111, EC 2.7.1.208). Catalysed by sugar PTS system EIIA component: crr; maltose/glucose PTS system EIICB component: malX (ACF3VQ_10070).
Maltose => D-Glucose + Amylose. Amylose + n D-Glucose <=> n Maltose (R05196, EC 2.4.1.25). Catalysed by 4-alpha-glucanotransferase: malQ.
UDP-glucose => Cellulose. UDP-glucose + Cellulose <=> UDP + Cellulose (R02889, EC 2.4.1.12). Catalysed by cellulose synthase (UDP-forming): bcsA (ACF3VQ_00485).

Modules complete in this genome
Glycogen biosynthesis, glucose-1P => glycogen/starch (M00854)
